Phospholipid metabolism in Mycobacterium decipiens

Class: Lipid metabolism. Proteins placed by automatic annotation (unreviewed entries).

Other members. Genes: B8W66_16245 (A0A1X2LSE5), B8W66_04425 (A0A1X2LYQ1)
